Pathway: Amino sugar and nucleotide sugar metabolism - Yersinia fenwicki NZRM 4767
KEGG pathway yfe00520
Organism: Yersinia fenwicki NZRM 4767
Derived from the reference map by orthology, which does not show that the pathway is active here.
Only part of this genome's gene assignments is listed here.
Class: Metabolism > Glycan biosynthesis and metabolism

UDP-MurNAc biosynthesis, Fru-6P => UDP-MurNAc (module M00995, complete in this genome)
1. D-Fructose 6-phosphate => D-Glucosamine 6-phosphate. L-Glutamine + D-Fructose 6-phosphate <=> L-Glutamate + D-Glucosamine 6-phosphate (R00768, EC 2.6.1.16). Catalysed by glutamine---fructose-6-phosphate transaminase (isomerizing): glmS (ACF3VQ_21355).
2. D-Glucosamine 6-phosphate <=> alpha-D-Glucosamine 1-phosphate. Reaction R02060.
3. alpha-D-Glucosamine 1-phosphate => N-Acetyl-alpha-D-glucosamine 1-phosphate. Acetyl-CoA + alpha-D-Glucosamine 1-phosphate <=> CoA + N-Acetyl-alpha-D-glucosamine 1-phosphate (R05332, EC 2.3.1.157). Catalysed by bifunctional UDP-N-acetylglucosamine pyrophosphorylase / glucosamine-1-phosphate N-acetyltransferase: glmU (ACF3VQ_21350).
4. N-Acetyl-alpha-D-glucosamine 1-phosphate => UDP-N-acetyl-alpha-D-glucosamine. UTP + N-Acetyl-alpha-D-glucosamine 1-phosphate <=> Diphosphate + UDP-N-acetyl-alpha-D-glucosamine (R00416, EC 2.7.7.23). Catalysed by bifunctional UDP-N-acetylglucosamine pyrophosphorylase / glucosamine-1-phosphate N-acetyltransferase: glmU.
5. UDP-N-acetyl-alpha-D-glucosamine => UDP-N-acetyl-3-(1-carboxyvinyl)-D-glucosamine. Phosphoenolpyruvate + UDP-N-acetyl-alpha-D-glucosamine <=> UDP-N-acetyl-3-(1-carboxyvinyl)-D-glucosamine + Orthophosphate (R00660, EC 2.5.1.7). Catalysed by UDP-N-acetylglucosamine 1-carboxyvinyltransferase: murA (ACF3VQ_02300).
6. UDP-N-acetyl-3-(1-carboxyvinyl)-D-glucosamine => UDP-N-acetylmuramate. Reaction R03191 or R03192.

Further reactions
  1,6-Anhydro-N-acetyl-beta-muramate => N-Acetylmuramic acid 6-phosphate. ATP + 1,6-Anhydro-N-acetyl-beta-muramate + H2O <=> ADP + N-Acetylmuramic acid 6-phosphate (R12755, EC 2.7.1.170). Catalysed by anhydro-N-acetylmuramic acid kinase: anmK (ACF3VQ_10685).
  alpha-D-Glucose 6-phosphate <=> D-Glucose 1-phosphate. D-Glucose 1-phosphate <=> alpha-D-Glucose 6-phosphate (R00959, EC 5.4.2.2). Catalysed by phosphoglucomutase: pgm (ACF3VQ_14615).
  UDP-glucose <=> UDP-alpha-D-galactose (R00291, EC 5.1.3.2). Catalysed by UDP-glucose 4-epimerase: galE (ACF3VQ_14335), galE (ACF3VQ_15085).
  N-Acetyl-D-glucosamine 6-phosphate => D-Glucosamine 6-phosphate. N-Acetyl-D-glucosamine 6-phosphate + H2O <=> D-Glucosamine 6-phosphate + Acetate (R02059, EC 3.5.1.25). Catalysed by N-acetylglucosamine-6-phosphate deacetylase: nagA (ACF3VQ_14680).
  N-Acetyl-D-glucosamine => N-Acetyl-D-glucosamine 6-phosphate. Protein N(pi)-phospho-L-histidine + N-Acetyl-D-glucosamine <=> Protein histidine + N-Acetyl-D-glucosamine 6-phosphate (R05199, EC 2.7.1.193). Catalysed by sugar PTS system EIIA component: crr (ACF3VQ_06160); N-acetylglucosamine PTS system EIICBA or EIICB component: nagE (ACF3VQ_14670).
  Chitobiose => N-Acetyl-D-glucosamine. Chitobiose + H2O <=> 2 N-Acetyl-D-glucosamine (R00022, EC 3.2.1.52). Catalysed by beta-N-acetylhexosaminidase: ACF3VQ_02605.
  N-Acetylmuramic acid 6-phosphate <=> N-Acetyl-D-glucosamine 6-phosphate. (R)-Lactate + N-Acetyl-D-glucosamine 6-phosphate <=> N-Acetylmuramic acid 6-phosphate + H2O (R08555, EC 4.2.1.126). Catalysed by N-acetylmuramic acid 6-phosphate etherase: murQ (ACF3VQ_02595), murQ (ACF3VQ_05365).
  N-Acetylmuramate => N-Acetylmuramic acid 6-phosphate. N-Acetylmuramate + Protein N(pi)-phospho-L-histidine <=> N-Acetylmuramic acid 6-phosphate + Protein histidine (R08559, EC 2.7.1.192). Catalysed by sugar PTS system EIIA component: crr.
  D-Glucose 1-phosphate <=> ADP-glucose. ATP + D-Glucose 1-phosphate <=> Diphosphate + ADP-glucose (R00948, EC 2.7.7.27). Catalysed by glucose-1-phosphate adenylyltransferase: glgC (ACF3VQ_00820), glgC (ACF3VQ_12475).
  D-Mannose => D-Mannose 6-phosphate. Protein N(pi)-phospho-L-histidine + D-Mannose <=> Protein histidine + D-Mannose 6-phosphate (R02630, EC 2.7.1.191). Catalysed by mannose PTS system EIIAB component: manX (ACF3VQ_08720).
  D-Glucose => alpha-D-Glucose 6-phosphate. Protein N(pi)-phospho-L-histidine + D-Glucose <=> Protein histidine + alpha-D-Glucose 6-phosphate (R02738, EC 2.7.1.199). Catalysed by sugar PTS system EIIA component: crr; glucose PTS system EIICB or EIICBA component: ptsG (ACF3VQ_08320); maltose/glucose PTS system EIICB component: malX (ACF3VQ_10070).
  N-Acetyl-D-galactosamine => N-Acetyl-D-galactosamine 6-phosphate. N-Acetyl-D-galactosamine + Protein N(pi)-phospho-L-histidine <=> N-Acetyl-D-galactosamine 6-phosphate + Protein histidine (R08366, EC 2.7.1.-). Catalysed by N-acetylgalactosamine PTS system EIIB component: agaV (ACF3VQ_11805).

Modules complete in this genome
  UDP-Glc biosynthesis, Glc => UDP-Glc (M00549)
  UDP-GlcNAc biosynthesis, prokaryotes, Fru-6P => UDP-GlcNAc (M00909)
  UDP-MurNAc biosynthesis, Fru-6P => UDP-MurNAc (M00995)
